L-methionine biosynthesis via de novo pathway in Hathewaya histolytica

Class: Amino-acid biosynthesis. Proteins placed by automatic annotation (unreviewed entries).

Sub-pathway: L-homoserine from L-aspartate
Step 1 of 3: aspartate kinase (EC 2.7.2.4). Genes: lysC (NCTC503_01416, A0A4U9RCY2)
  L-aspartate + ATP = 4-phospho-L-aspartate + ADP [RHEA:23776]
Step 2 of 3: aspartate-semialdehyde dehydrogenase (EC 1.2.1.11). Genes: asd (NCTC503_02045, A0A4U9RNP3)
  L-aspartate 4-semialdehyde + phosphate + NADP(+) = 4-phospho-L-aspartate + NADPH + H(+) [RHEA:24284]
